Organism: Brettanomyces bruxellensis. Proteins placed by automatic annotation (unreviewed entries).

Member: purine-nucleoside phosphorylase (EC 2.4.2.1). Genes: PNP1 (DEBR0S1_09472G, A0A7D9H1K8)
  a purine D-ribonucleoside + phosphate = a purine nucleobase + alpha-D-ribose 1-phosphate [RHEA:19805]

Pathway: purine nucleoside salvage (purine metabolism) in Brettanomyces bruxellensis.
